AGORA2 Paracoccus yeei ATCC BAA 599: genome-scale metabolic model of Paracoccus yeei ATCC BAA 599 (version 2.01)
AGORA2 reconstructs the metabolism of human-associated microbes: drafts from KBase/ModelSEED refined with the DEMETER pipeline (Heinken et al. 2023, PMID 36658342).

The model has 1572 reactions, 1392 metabolites and 908 genes. Metabolites by compartment: cytoplasm 1112, extracellular 140, periplasm 140.
Reactions are grouped by the subsystem they have in other AGORA2 strains.

Subsystems (reactions, genes):
- Transport, periplasmatic: 293, 0
- Glycerophospholipid metabolism: 150, 37
- Exchange/demand reaction: 150, 105
- Fatty acid synthesis: 128, 40
- Nucleotide interconversion: 65, 39
- Valine, leucine, and isoleucine metabolism: 36, 39
- Vitamin B12 metabolism: 32, 23
- Glycolysis/gluconeogenesis: 30, 52
- Lipopolysaccharide biosynthesis: 30, 10
- Arginine and proline metabolism: 28, 39
- Pentose phosphate pathway: 27, 29
- Respiration: 26, 25
- Folate metabolism: 24, 38
- Cell wall biosynthesis: 24, 22
- Glycine, serine, alanine, and threonine metabolism: 23, 54
- Methionine and cysteine metabolism: 21, 30
- Glyoxylate and dicarboxylate metabolism: 20, 32
- Histidine metabolism: 19, 39
- Pyrimidine catabolism: 19, 15
- Pyruvate metabolism: 18, 42
- Peptide metabolism: 18, 5
- NAD metabolism: 18, 16
- Pentose and glucuronate interconversions: 17, 18
- Terpenoid backbone biosynthesis: 17, 9
- Citric acid cycle: 16, 17
- Purine catabolism: 16, 17
- Vitamin B2 metabolism: 13, 13
- Propanoate metabolism: 12, 27
- Butanoate metabolism: 12, 15
- Phenylalanine metabolism: 12, 18
- CoA synthesis: 11, 10
- Vitamin B6 metabolism: 11, 8
- Glutamate metabolism: 11, 26
- Lysine metabolism: 11, 11
- Purine synthesis: 11, 13
- Inositol phosphate metabolism: 10, 13
- Ubiquinone and other terpenoid-quinone biosynthesis: 10, 10
- Tyrosine metabolism: 10, 24
- Pyrimidine synthesis: 10, 17
- Fructose and mannose metabolism: 10, 14
- Tryptophan metabolism: 9, 13
- Fatty acid oxidation: 9, 9
- Aminosugar metabolism: 9, 15
- Alanine and aspartate metabolism: 9, 16
- Thiamine metabolism: 8, 12
- Glutathione metabolism: 7, 10
- Heme synthesis: 7, 6
- Starch and sucrose metabolism: 7, 7
- Benzoate degradation: 6, 9
- Urea cycle: 6, 9
- Beta-alanine metabolism: 5, 14
- Cholesterol metabolism: 5, 5
- Sulfur metabolism: 5, 8
- Unassigned: 5, 11
- Galactose metabolism: 4, 9
- Naphthalene degradation: 4, 3
- Nitrogen metabolism: 4, 4
- Ascorbate and aldarate metabolism: 3, 4
- Nucleotide salvage pathway: 3, 3
- Biotin metabolism: 3, 5
- ROS detoxification: 3, 9
- Polycyclic aromatic hydrocarbon degradation: 2, 2
- Aminobenzoate degradation: 2, 21
- Vitamin A metabolism: 2, 7
- Transport, extracellular: 2, 2
- Methane metabolism: 2, 1
- Nucleotide sugar metabolism: 2, 3
- Tetrahydrobiopterin metabolism: 2, 3
- Miscellaneous: 2, 8
- Squalene and cholesterol synthesis: 2, 4
- Bile acid synthesis: 2, 7
- Selenoamino acid metabolism: 2, 2
- Others: 2, 5
- tRNA Charging: 1, 1
- Biosynthesis of siderophore group nonribosomal peptides: 1, 1
- Taurine and hypotaurine metabolism: 1, 2
- Oxidative phosphorylation: 1, 1
- Carbon fixation in photosynthetic organisms: 1, 2
- Steroid metabolism: 1, 1
- Drug metabolism: 1, 0
- Reactions with no subsystem: 1, 0

Biomass reaction biomass488: 0.0030965 10-Formyltetrahydrofolate + 0.0030965 2-Demethylmenaquinone 8 + 0.0030965 5-Methyltetrahydrofolate + 0.0030965 acyl carrier protein + 0.025011 Peptidoglycan polymer (n subunits) + 0.0030965 Adenosylcobalamin + 0.42793 L-alanine + 0.0030965 S-Adenosyl-L-methionine + 0.2467 L-arginine + 0.20083 L-asparagine + 0.20083 L-aspartate + 40.1102 ATP + 0.0030965 calcium(2+) + 0.0030965 Chloride + 0.010648 cardiolipin (tetraoctadecanoyl, n-C18:0) + 0.010648 cardiolipin (14-methyl-hexadecanoyl, anteiso-C17) + 0.010648 cardiolipin (15-methyl-hexadecanoyl, iso-C17) + 0.0030965 Coenzyme A + 0.0030965 Co2+ + 0.025011 core oligosaccharide lipid A + 0.084104 CTP + 0.0030965 Cu2+ + 0.076146 L-cysteine + 0.010419 dATP + 0.021617 dCTP + 0.021617 dGTP + DNA replication + 0.02504 dTDP-L-rhamnose + 0.010419 dTTP + 0.0030965 Flavin adenine dinucleotide oxidized + 0.0030965 Fe2+ + 0.0030965 Fe3+ + 0.21909 L-glutamine + 0.21909 L-glutamate + 0.50987 Glycine + 0.0030965 Reduced glutathione + 0.13541 GTP + 35.5403 Water + 0.079264 L-histidine + 0.2418 L-isoleucine + 0.0030965 potassium + 0.02504 KDO(2)-lipid IV(A) with laurate + 0.37539 L-leucine + 0.28544 L-lysine + 0.1278 L-methionine + 0.0030965 magnesium + 0.0030965 Mn2+ + 0.0030965 Menaquinone 8 + 0.0030965 Nicotinamide adenine dinucleotide + 0.0030965 Nicotinamide adenine dinucleotide phosphate + 0.010648 phosphatidylethanolamine (dioctadecanoyl, n-C18:0) + 0.010648 Phosphatidylethanolamine (14-methyl-hexadecanoyl, anteiso-C17) + 0.010648 Phosphatidylethanolamine (15-methyl-hexadecanoyl, iso-C17) + 0.010648 Phosphatidylglycerol (dioctadecanoyl, n-C18:0) + 0.010648 Phosphatidylglycerol (14-methyl-hexadecanoyl, anteiso-C17) + 0.010648 Phosphatidylglycerol (15-methyl-hexadecanoyl, iso-C17) + 0.15452 L-phenylalanine + 0.0030965 Protoheme + 0.18435 L-proline + Protein biosynthesis + 0.0030965 Putrescine + 0.0030965 Pyridoxal 5-phosphate + 0.0030965 Ubiquinone-8 + 0.0030965 Riboflavin + RNA transcription + 0.17946 L-serine + 0.0030965 Siroheme + 0.0030965 sulfate + 0.0030965 Spermidine + 0.0030965 5,6,7,8-Tetrahydrofolate + 0.0030965 Thiamine diphosphate + 0.21107 L-threonine + 0.047202 L-tryptophan + 0.12068 L-tyrosine + 0.025011 Undecaprenyl diphosphate + 0.090832 UTP + 0.35223 L-valine + 0.0030965 Zinc => 0.025011 Peptidoglycan polymer (n-1 subunits) + 40 ADP + 0.0030965 apoprotein + Produced biomass + 0.0030965 Cobinamide + 0.0030965 5,6-Dimethylbenzimidazole + 40 proton + 39.9969 hydrogenphosphate + 0.48459 Diphosphate